# Chloroalkane and chloroalkene degradation - Acidiphilium cryptum
KEGG pathway acr00625
Organism: Acidiphilium cryptum (Prokaryotes > Bacteria > Alphaproteobacteria > Acidiphilium)
Derived from the reference map by orthology, which does not show that the pathway is active here.
Class: Metabolism > Xenobiotics biodegradation and metabolism

[Reactions]
- 2-Chloroethanol => Chloroacetaldehyde. 2-Chloroethanol + 2 Ferricytochrome c <=> Chloroacetaldehyde + 2 Ferrocytochrome c + 2 H+ (R05285, EC 1.1.2.8). Catalysed by alcohol dehydrogenase (cytochrome c): Acry_1741, Acry_1570, Acry_2797.
- Chloroacetaldehyde => Chloroacetic acid. Chloroacetaldehyde + NAD+ + H2O <=> Chloroacetic acid + NADH + H+ (R05286, EC 1.2.1.3). Catalysed by aldehyde dehydrogenase (NAD+): Acry_1254.
- Chloroacetic acid => Glycolate. Chloroacetic acid + H2O <=> Glycolate + Hydrochloric acid (R05287, EC 3.8.1.2, 3.8.1.3). Catalysed by 2-haloacid dehalogenase: Acry_3098, Acry_1485; haloacetate dehalogenase: Acry_0535.
- trans-3-Chloro-2-propene-1-ol => trans-3-Chloroallyl aldehyde. trans-3-Chloro-2-propene-1-ol + NAD+ <=> trans-3-Chloroallyl aldehyde + NADH + H+ (R05233, EC 1.1.1.1). Catalysed by S-(hydroxymethyl)glutathione dehydrogenase / alcohol dehydrogenase: Acry_2794; alcohol dehydrogenase, propanol-preferring: Acry_0843.
- trans-3-Chloroallyl aldehyde => trans-3-Chloroacrylic acid. trans-3-Chloroallyl aldehyde + H2O <=> trans-3-Chloroacrylic acid + 2 H+ (R05237, EC 1.2.1.3). Catalysed by aldehyde dehydrogenase (NAD+): Acry_1254.
- cis-3-Chloro-2-propene-1-ol => cis-3-Chloroallyl aldehyde. cis-3-Chloro-2-propene-1-ol + NAD+ <=> cis-3-Chloroallyl aldehyde + NADH + H+ (R05234, EC 1.1.1.1). Catalysed by S-(hydroxymethyl)glutathione dehydrogenase / alcohol dehydrogenase: Acry_2794; alcohol dehydrogenase, propanol-preferring: Acry_0843.
- cis-3-Chloroallyl aldehyde => cis-3-Chloroacrylic acid. cis-3-Chloroallyl aldehyde + H2O <=> cis-3-Chloroacrylic acid + 2 H+ (R05238, EC 1.2.1.3). Catalysed by aldehyde dehydrogenase (NAD+): Acry_1254.

[Compounds on the reference map, across all species]
CO2; Acetyl-CoA; Glyoxylate; Formate; Formaldehyde; Acetaldehyde; Glycolate; Oxalate; 3-Oxopropanoate; CO; Ethylene glycol; Acetylene; Dichloromethane; Ethylene; Ethylene oxide; trans-1,3-Dichloropropene; cis-1,3-Dichloropropene; trans-3-Chloro-2-propene-1-ol; cis-3-Chloro-2-propene-1-ol; trans-3-Chloroallyl aldehyde; trans-3-Chloroacrylic acid; cis-3-Chloroacrylic acid; 1,2-Dichloroethane; 2-Chloroethanol; Chloroacetaldehyde; Chloroacetic acid; Tetrachloroethene; Trichloroethene; trans-1,2-Dichloroethene; cis-1,2-Dichloroethene; Vinyl chloride; Trichloroethanol; TCE epoxide; Dichloroacetate; Trichloroacetate; Chloral; cis-3-Chloroallyl aldehyde; 1,1,1-Trichloroethane; 1,1-Dichloroethane; Chloroethane; Chloroethylene oxide; 2-Hydroxyethyl-CoM; 2-Chloro-2-hydroxyethyl-CoM

[Related pathways]
- Pyruvate metabolism; Glyoxylate and dicarboxylate metabolism; Methane metabolism
